Cobalamine/B12 biosynthesis in Sinomicrobium kalidii HD2P242

Genome GCF_021183825.1 (Bacteroidota); 2 of 24 orthologous groups present.

- CysG, Uroporphyrinogen-III C-methyltransferase (COG0007; EC 2.1.1.107): LS482_RS03255 (WP_233030321.1, 267 aa), LS482_RS04000 (WP_233030463.1, 267 aa)
  uroporphyrinogen III + 2 S-adenosyl-L-methionine = precorrin-2 + 2 S-adenosyl-L-homocysteine + H(+)
- PduO, Cob(II)alamin adenosyltransferase (COG2096; EC 2.5.1.17): LS482_RS15660 (WP_233028450.1, 192 aa)
  (1) 2 cob(II)alamin + reduced [electron-transfer flavoprotein] + 2 ATP = 2 adenosylcob(III)alamin + 2 triphosphate + oxidized [electron-transfer flavoprotein] + 3 H(+). (2) 2 cob(II)yrinate a,c diamide + reduced [electron-transfer flavoprotein] + 2 ATP = 2 adenosylcob(III)yrinate a,c-diamide + 2 triphosphate + oxidized [electron-transfer flavoprotein] + 3 H(+)
Not found in this genome: CobF (COG2243), CobJ (COG1010), CobM (COG2875), CobK (COG2099), CobL (COG2241), CobL (COG2242), CobH (COG2082), CobB (COG1797), CobN (COG1429), CobT2 (COG4547), BtuR (COG2109), CobQ (COG1492), CbiB (COG1270), CobY (COG2266), CobU (COG2087), CobS (COG0368), CbiK (COG4822), SirB (COG2138), CbiG (COG2073), CbiD (COG1903), CobT (COG2038), CbiZ (COG1865)
